Organism: Saccharopolyspora phatthalungensis. Proteins placed by automatic annotation (unreviewed entries).

Member: anhydro-N-acetylmuramic acid kinase (EC 2.7.1.170). Genes: anmK (BJ970_003040, A0A840Q4V0)
  1,6-anhydro-N-acetyl-beta-muramate + ATP + H2O = N-acetyl-D-muramate 6-phosphate + ADP + H(+) [RHEA:24952]

Pathway: 1,6-anhydro-N-acetylmuramate degradation (amino-sugar metabolism) in Saccharopolyspora phatthalungensis.
